Organism: Saccharicrinis fermentans DSM 9555 = JCM 21142. Proteins placed by automatic annotation (unreviewed entries).

Sub-pathway: L-valine from pyruvate
Step 1 of 4: acetolactate synthase (EC 2.2.1.6). Genes: JCM21142_484 (W7XUY8)
  2 pyruvate + H(+) = (2S)-2-acetolactate + CO2 [RHEA:25249]
Step 3 of 4: dihydroxy-acid dehydratase (EC 4.2.1.9). Genes: ilvD (JCM21142_487, W7Y2R8)
  (2R,3R)-2,3-dihydroxy-3-methylpentanoate = (S)-3-methyl-2-oxopentanoate + H2O [RHEA:27694]
  (2R)-2,3-dihydroxy-3-methylbutanoate = 3-methyl-2-oxobutanoate + H2O [RHEA:24809]
Step 4 of 4: branched-chain-amino-acid transaminase (EC 2.6.1.42). Genes: JCM21142_42080 (W7Y5L9)
  L-leucine + 2-oxoglutarate = 4-methyl-2-oxopentanoate + L-glutamate [RHEA:18321]
  L-valine + 2-oxoglutarate = 3-methyl-2-oxobutanoate + L-glutamate [RHEA:24813]
  L-isoleucine + 2-oxoglutarate = (S)-3-methyl-2-oxopentanoate + L-glutamate [RHEA:24801]

Not placed at a step:
Other members. Genes: JCM21142_490 (W7XUZ1), JCM21142_489 (W7YGY6)

Pathway: L-valine biosynthesis (amino-acid biosynthesis) in Saccharicrinis fermentans DSM 9555 = JCM 21142.
